Organism: Devosia enhydra. Proteins placed by automatic annotation (unreviewed entries).

Member: glycine hydroxymethyltransferase (EC 2.1.2.1); D-alanine 2-hydroxymethyltransferase (EC 2.1.2.7). Genes: glyA (SAMN02983003_0444, A0A1K2HTB5)
  (6R)-5,10-methylene-5,6,7,8-tetrahydrofolate + glycine + H2O = (6S)-5,6,7,8-tetrahydrofolate + L-serine [RHEA:15481]
  (6R)-5,10-methylene-5,6,7,8-tetrahydrofolate + D-alanine + H2O = 2-methylserine + (6S)-5,6,7,8-tetrahydrofolate [RHEA:10064]
Member: methylenetetrahydrofolate reductase (NADH) (EC 1.5.1.54); methylenetetrahydrofolate reductase [NAD(P)H] (EC 1.5.1.20). Genes: SAMN02983003_1347 (A0A1K2HW38)
  (6S)-5-methyl-5,6,7,8-tetrahydrofolate + NAD(+) = (6R)-5,10-methylene-5,6,7,8-tetrahydrofolate + NADH + H(+) [RHEA:19821]
Member: methylenetetrahydrofolate dehydrogenase (NADP(+)) (EC 1.5.1.5); methenyltetrahydrofolate cyclohydrolase (EC 3.5.4.9). Genes: folD (SAMN02983003_1168, A0A1K2HWU0)
  (6R)-5,10-methylene-5,6,7,8-tetrahydrofolate + NADP(+) = (6R)-5,10-methenyltetrahydrofolate + NADPH [RHEA:22812]
  (6R)-5,10-methenyltetrahydrofolate + H2O = (6R)-10-formyltetrahydrofolate + H(+) [RHEA:23700]

Pathway: tetrahydrofolate interconversion (one-carbon metabolism) in Devosia enhydra.
